Glycogen biosynthesis in Filimonas effusa

Class: Glycan biosynthesis. Proteins placed by automatic annotation (unreviewed entries).

Member: starch synthase (EC 2.4.1.21). Genes: glgA (ESB13_01780, A0A4Q1DAR0)
  [(1->4)-alpha-D-glucosyl](n) + ADP-alpha-D-glucose = [(1->4)-alpha-D-glucosyl](n+1) + ADP + H(+) [RHEA:18189]
Other members. Genes: glgB (ESB13_03035, A0A4Q1D8X3)
